# Ribosome - Moschus berezovskii (Chinese forest musk deer)
KEGG pathway mbez03010
Organism: Moschus berezovskii (Chinese forest musk deer) (Eukaryotes > Animals > Mammals > Artiodactyla)
Genes are placed on KEGG's reference pathway by orthology. The organism may not use every step.
Class: Genetic Information Processing > Translation

Genes
129549539: 18S ribosomal RNA [K01979]
129538926: large subunit 5.8S ribosomal RNA [K01986]
MRPL1 (129561612): large subunit ribosomal protein L1 [K02863]
129543308: large subunit ribosomal protein L10 [K02864]
MRPL10 (129544318): large subunit ribosomal protein L10 [K02864]
129557510: 60S ribosomal protein L10a-like [K02865]
129537868: large subunit ribosomal protein L10e [K02866]
129543719: large subunit ribosomal protein L10e [K02866]
RPL10L (129562897): large subunit ribosomal protein L10e [K02866]
RPL10 (129564528): large subunit ribosomal protein L10e [K02866]
MRPL11 (129548728): large subunit ribosomal protein L11 [K02867]
RPL11 (129538224): large subunit ribosomal protein L11e [K02868]
129555194: 60S ribosomal protein L12-like [K02870]
129558646: 60S ribosomal protein L12-like [K02870]
RPL13A (129546547): large subunit ribosomal protein L13Ae [K02872]
RPL13 (129547160): large subunit ribosomal protein L13e [K02873]
MRPL14 (129543223): large subunit ribosomal protein L14 [K02874]
129564132: 60S ribosomal protein L14-like [K02875]
MRPL15 (129559943): large subunit ribosomal protein L15 [K02876]
RPL15 (129549459): large subunit ribosomal protein L15e [K02877]
129553112: large subunit ribosomal protein L15e [K02877]
129536869: large subunit ribosomal protein L16 [K02878]
MRPL16 (129554888): large subunit ribosomal protein L16 [K02878]
MRPL17 (129554577): large subunit ribosomal protein L17 [K02879]
MRPL18 (129561200): large subunit ribosomal protein L18 [K02881]
RPL18A (129559323): large subunit ribosomal protein L18Ae [K02882]
RPL18 (129546594): large subunit ribosomal protein L18e [K02883]
RPL19 (129544344): large subunit ribosomal protein L19e [K02885]
MRPL2 (129543515): large subunit ribosomal protein L2 [K02886]
MRPL20 (129551419): large subunit ribosomal protein L20 [K02887]
MRPL21 (129548672): large subunit ribosomal protein L21 [K02888]
MRPL22 (129559099): large subunit ribosomal protein L22 [K02890]
RPL22L1 (129545608): 60S ribosomal protein L22-like 1 [K02891]
129555248: 60S ribosomal protein L22-like 1 [K02891]
MRPL23 (129548635): large subunit ribosomal protein L23 [K02892]
RPL23 (129544339): large subunit ribosomal protein L23e [K02894]
MRPL24 (129540544): large subunit ribosomal protein L24 [K02895]
RPL24 (129549303): large subunit ribosomal protein L24e [K02896]
RSL24D1 (129563045): large subunit ribosomal protein L24e [K02896]
129554390: 60S ribosomal protein L26-like [K02898]
129556813: 60S ribosomal protein L26-like [K02898]
129562737: 60S ribosomal protein L26 [K02898]
MRPL27 (129544265): large subunit ribosomal protein L27 [K02899]
129539415: large subunit ribosomal protein L27Ae [K02900]
RPL27A (129554550): large subunit ribosomal protein L27Ae [K02900]
129545159: 60S ribosomal protein L27-like [K02901]
129558551: 60S ribosomal protein L27-like [K02901]
MRPL28 (129545184): large subunit ribosomal protein L28 [K02902]
RPL28 (129546043): large subunit ribosomal protein L28e [K02903]
129541218: large subunit ribosomal protein L29e [K02905]
RPL29 (129547894): large subunit ribosomal protein L29e [K02905]
129546883: large subunit ribosomal protein L3 [K02906]
MRPL3 (129547797): large subunit ribosomal protein L3 [K02906]
MRPL30 (129539730): large subunit ribosomal protein L30 [K02907]
129552096: large subunit ribosomal protein L30e [K02908]
RPL30 (129560300): large subunit ribosomal protein L30e [K02908]
129557375: 60S ribosomal protein L31-like [K02910]
129552115: large subunit ribosomal protein L32 [K02911]
MRPL32 (129552574): large subunit ribosomal protein L32 [K02911]
RPL32 (129547720): large subunit ribosomal protein L32e [K02912]
129557893: large subunit ribosomal protein L32e [K02912]
MRPL34 (129558450): large subunit ribosomal protein L34 [K02914]
129561147: large subunit ribosomal protein L34e [K02915]
RPL34 (129562017): large subunit ribosomal protein L34e [K02915]
MRPL35 (129539146): large subunit ribosomal protein L35 [K02916]
RPL35A (129538506): large subunit ribosomal protein L35Ae [K02917]
129564403: large subunit ribosomal protein L35Ae [K02917]
RPL35 (129539695): 60S ribosomal protein L35 [K02918]
MRPL36 (129553393): large subunit ribosomal protein L36 [K02919]
129541384: 60S ribosomal protein L37-like [K02922]
RPL37 (129553299): 60S ribosomal protein L37 [K02922]
RPL3 (129536822): large subunit ribosomal protein L3e [K02925]
RPL3L (129545246): large subunit ribosomal protein L3e [K02925]
129557387: large subunit ribosomal protein L3e [K02925]
MRPL4 (129559246): large subunit ribosomal protein L4 [K02926]
129556906: ubiquitin-large subunit ribosomal protein L40e [K02927]
UBA52 (129558699): ubiquitin-60S ribosomal protein L40 [K02927]
129540666: large subunit ribosomal protein L44e [K02929]
RPL36AL (129562397): large subunit ribosomal protein L44e [K02929]
RPL36A (129564340): large subunit ribosomal protein L44e [K02929]
129564432: large subunit ribosomal protein L44e [K02929]
MRPL12 (129544614): large subunit ribosomal protein L7/L12 [K02935]
RPL7A (129539390): large subunit ribosomal protein L7Ae [K02936]
129549245: large subunit ribosomal protein L7Ae [K02936]
RPL8 (129560243): large subunit ribosomal protein L8e [K02938]
MRPL9 (129540841): large subunit ribosomal protein L9 [K02939]
RPL9 (129562070): 60S ribosomal protein L9 [K02940]
RPLP0 (129542186): 60S acidic ribosomal protein P0 [K02941]
129560313: 60S acidic ribosomal protein P1-like [K02942]
129535188: large subunit ribosomal protein LP2 [K02943]
RPLP2 (129548611): large subunit ribosomal protein LP2 [K02943]
RPS10 (129543506): small subunit ribosomal protein S10e [K02947]
MRPS11 (129550258): small subunit ribosomal protein S11 [K02948]
RPS11 (129546546): 40S ribosomal protein S11 [K02949]
MRPS12 (129546846): small subunit ribosomal protein S12 [K02950]
129537943: small subunit ribosomal protein S12e [K02951]
RPS12 (129561150): small subunit ribosomal protein S12e [K02951]
RPS13 (129554475): small subunit ribosomal protein S13e [K02953]
129555526: small subunit ribosomal protein S13e [K02953]
MRPS14 (129551351): small subunit ribosomal protein S14 [K02954]
129551774: 40S ribosomal protein S14-like [K02955]
RPS14 (129559520): 40S ribosomal protein S14 [K02955]
MRPS15 (129540793): small subunit ribosomal protein S15 [K02956]
RPS15A (129545408): 40S ribosomal protein S15a [K02957]
129535002: small subunit ribosomal protein S15e [K02958]
RPS15 (129558391): small subunit ribosomal protein S15e [K02958]
MRPS16 (129555721): small subunit ribosomal protein S16 [K02959]
RPS16 (129546832): small subunit ribosomal protein S16e [K02960]
MRPS17 (129545574): small subunit ribosomal protein S17 [K02961]
RPS17 (129550324): small subunit ribosomal protein S17e [K02962]
MRPS18A (129543242): small subunit ribosomal protein S18 [K02963]
MRPS18C (129561569): small subunit ribosomal protein S18 [K02963]
RPS18 (129543184): small subunit ribosomal protein S18e [K02964]
RPS19 (129546758): small subunit ribosomal protein S19e [K02966]
MRPS2 (129539583): small subunit ribosomal protein S2 [K02967]
129550710: 40S ribosomal protein S20-like [K02969]
MRPS21 (129541120): small subunit ribosomal protein S21 [K02970]
RPS23 (129557995): small subunit ribosomal protein S23e [K02973]
129552034: small subunit ribosomal protein S24e [K02974]
RPS24 (129555675): small subunit ribosomal protein S24e [K02974]
129536546: ubiquitin-40S ribosomal protein S27a-like [K02977]
129539211: ubiquitin-40S ribosomal protein S27a-like [K02977]
129539935: LOW QUALITY PROTEIN: ubiquitin-40S ribosomal protein S27a-like [K02977]
129541095: ubiquitin-40S ribosomal protein S27a-like [K02977]
129549804: ubiquitin-like [K02977]
129564612: ubiquitin-40S ribosomal protein S27a-like [K02977]
RPS27 (129541776): small subunit ribosomal protein S27e [K02978]
RPS27L (129562567): small subunit ribosomal protein S27e [K02978]
RPS2 (129545248): small subunit ribosomal protein S2e [K02981]
FAU (129548430): small subunit ribosomal protein S30e [K02983]
129536623: 40S ribosomal protein S3a-like [K02984]
129536992: 40S ribosomal protein S3a-like [K02984]
RPS3A (129542415): 40S ribosomal protein S3a [K02984]
129557316: 40S ribosomal protein S3a-like [K02984]
129547636: small subunit ribosomal protein S3e [K02985]
RPS3 (129554679): small subunit ribosomal protein S3e [K02985]
MRPS5 (129539297): small subunit ribosomal protein S5 [K02988]
129551161: small subunit ribosomal protein S5 [K02988]
RPS5 (129546359): small subunit ribosomal protein S5e [K02989]
129551411: small subunit ribosomal protein S6e [K02991]
RPS6 (129557554): 40S ribosomal protein S6 [K02991]
MRPS7 (129544731): small subunit ribosomal protein S7 [K02992]
RPS7 (129557221): small subunit ribosomal protein S7e [K02993]
129536328: 40S ribosomal protein S8-like [K02995]
129546981: 40S ribosomal protein S8 [K02995]
MRPS9 (129539478): small subunit ribosomal protein S9 [K02996]
RPS9 (129546037): small subunit ribosomal protein S9e [K02997]
129537244: 40S ribosomal protein SA-like [K02998]
RPSA (129548120): 40S ribosomal protein SA [K02998]
RACK1 (129558249): receptor of activated protein C kinase 1 [K14753]
MRPL58 (129544743): peptidyl-tRNA hydrolase ICT1, mitochondrial [K15033; EC 3.1.1.29]
AURKAIP1 (129551417): aurora kinase A-interacting protein (small subunit ribosomal protein S38) [K16830]
MRPS22 (129547142): small subunit ribosomal protein S22 [K17401]
MRPS23 (129539024): small subunit ribosomal protein S23 [K17402]
MRPS24 (129548216): small subunit ribosomal protein S24 [K17403]
MRPS25 (129547709): small subunit ribosomal protein S25 [K17404]
MRPS26 (129560475): small subunit ribosomal protein S26 [K17405]
MRPS27 (129553185): small subunit ribosomal protein S27 [K17406]
MRPS28 (129560368): small subunit ribosomal protein S28 [K17407]
DAP3 (129541292): small subunit ribosomal protein S29 [K17408]
MRPS30 (129553276): small subunit ribosomal protein S30 [K17409]
MRPS31 (129556308): small subunit ribosomal protein S31 [K17410]
MRPS33 (129552714): small subunit ribosomal protein S33 [K17411]
MRPS34 (129545241): small subunit ribosomal protein S34 [K17412]
MRPS35 (129536631): small subunit ribosomal protein S35 [K17413]
KGD4 (129553204): small subunit ribosomal protein S36 [K17414]
MRPL37 (129541275): large subunit ribosomal protein L37 [K17418]
129551012: large subunit ribosomal protein L37 [K17418]
MRPL38 (129544707): large subunit ribosomal protein L38 [K17419]
MRPL39 (129553173): large subunit ribosomal protein L39 [K17420]
MRPL41 (129539755): large subunit ribosomal protein L41 [K17422]
MRPL42 (129536672): large subunit ribosomal protein L42 [K17423]
MRPL43 (129555438): large subunit ribosomal protein L43 [K17424]
MRPL44 (129538334): large subunit ribosomal protein L44 [K17425; EC 3.1.26.-]
MRPL46 (129550257): large subunit ribosomal protein L46 [K17427]
MRPL47 (129562727): large subunit ribosomal protein L47 [K17428]
MRPL48 (129554652): large subunit ribosomal protein L48 [K17429]
MRPL49 (129548786): large subunit ribosomal protein L49 [K17430]
MRPL51 (129535692): large subunit ribosomal protein L51 [K17432]
MRPL52 (129562526): large subunit ribosomal protein L52 [K17433]
MRPL54 (129559421): large subunit ribosomal protein L54 [K17435]
MRPL55 (129558049): large subunit ribosomal protein L55 [K17436]
PTCD3 (129539048): pentatricopeptide repeat domain-containing protein 3 (small subunit ribosomal protein S39) [K17659]
